3-deoxy-D-manno-octulosonate biosynthesis in Marinomonas ushuaiensis DSM 15871

Class: Carbohydrate biosynthesis. Proteins placed by automatic annotation (unreviewed entries).

Sub-pathway: 3-deoxy-D-manno-octulosonate from D-ribulose 5-phosphate
Step 2 of 3: 3-deoxy-8-phosphooctulonate synthase (EC 2.5.1.55). Genes: kdsA (MUS1_13665, X7E611)
  D-arabinose 5-phosphate + phosphoenolpyruvate + H2O = 3-deoxy-alpha-D-manno-2-octulosonate-8-phosphate + phosphate [RHEA:14053]
